Organism: Digitaria exilis
Source: MapMan bin assignment (PLAZA 5.0)

Genes assigned to this bin (2):
- Dexi5A01G0013020
- Dexi5B01G0013320

MapMan bin: Protein modification > glycosylation > N-linked glycosylation > complex N-glycan maturation > class-II glucosidase II heterodimer > subunit beta
Identifier: 18.1.1.6.2.2
Parent bin: Protein modification > glycosylation > N-linked glycosylation > complex N-glycan maturation > class-II glucosidase II heterodimer
